Pathway: Glycosaminoglycan biosynthesis - chondroitin sulfate / dermatan sulfate - Monomorium pharaonis (pharaoh ant)
KEGG pathway mpha00532
Organism: Monomorium pharaonis (pharaoh ant) (Eukaryotes > Animals > Insects > Hymenoptera)
Projected from a reference pathway through KEGG orthologs, so not all of it need apply to this organism.
Class: Metabolism > Glycan biosynthesis and metabolism

Glycosaminoglycans (GAGs) are linear polysaccharide chains consisting of repeating disaccharide units and form proteglycans by covalently attaching to their core proteins. Chondroitin sulfate (CS) is a glycosaminoglycan with the disaccharide unit of beta-D-galactosamine (GalNAc) and beta-D-glucuronic acid (GlcA), and often modified with ester-linked sulfate at certain positions. Dermatan sulfate (DS) is a modified form of CS, in which a portion of D-glucuronate residues is epimerized to L-iduronates (IdoA). CS and DS are linked to serine residues in core proteins via a linkage tetrasaccharide formed by the transfer of xylose and three more residues. The assembly process of CS is initiated by transferring GalNAc residue to the linkage tetrasaccharide. The polymerization is catalyzed by bifunctional enzymes (chondroitin synthases) possessing both beta 1,3 glucuronosyltransferase and beta 1,4 N-acetylgalactosaminyltransferase activities. Chondroitin polymerization also requires the action of the chondroitin polymerizing factor. There are various O-sulfation patterns in CS and DS, where 4-O sulfation and 6-O sulfation of GalNAc and 2-O-sulfation of the uronic acids (GlcA / IdoA) are mainly found.

## Glycosaminoglycan biosynthesis, linkage tetrasaccharide (module M00057, complete in this genome)
1. [Protein]-L-serine => (Xyl)1 (Ser)1. UDP-D-xylose + [Protein]-L-serine <=> UDP + G00154 (R05925, EC 2.4.2.26). Catalysed by protein xylosyltransferase: oxt (105830437).
2. (Xyl)1 (Ser)1 => (Gal)1 (Xyl)1 (Ser)1. UDP-D-galactose + G00154 <=> UDP + G00155 (R05926, EC 2.4.1.133). Catalysed by xylosylprotein 4-beta-galactosyltransferase: beta4GalT7 (105831588).
3. (Gal)1 (Xyl)1 (Ser)1 => (Gal)2 (Xyl)1 (Ser)1. UDP-D-galactose + G00155 <=> UDP + G00156 (R05927, EC 2.4.1.134). Catalysed by galactosylxylosylprotein 3-beta-galactosyltransferase: beta3GalTII (105829197).
4. (Gal)2 (Xyl)1 (Ser)1 => (Gal)2 (GlcA)1 (Xyl)1 (Ser)1. UDP-D-glucuronate + G00156 <=> UDP + G00157 (R05928, EC 2.4.1.135). Catalysed by galactosylgalactosylxylosylprotein 3-beta-glucuronosyltransferase 3: GlcAT-I (105837929).

## Glycosaminoglycan biosynthesis, chondroitin sulfate backbone (module M00058, partly present)
1. (Gal)2 (GlcA)1 (Xyl)1 (Ser)1 => (Gal)2 (GalNAc)1 (GlcA)1 (Xyl)1 (Ser)1. Reaction R05929. No gene is listed for this step.
2. (Gal)2 (GalNAc)1 (GlcA)1 (Xyl)1 (Ser)1 => (Gal)2 (GalNAc)1 (GlcA)2 (Xyl)1 (Ser)1. UDP-D-glucuronate + G00158 <=> UDP + G00159 (R05931, EC 2.4.1.226). Catalysed by chondroitin polymerizing factor: Chpf (105831677); chondroitin sulfate synthase: Chsy (105839213).
3. (Gal)2 (GalNAc)1 (GlcA)2 (Xyl)1 (Ser)1 => (Gal)2 (GalNAc)2 (GlcA)2 (Xyl)1 (Ser)1. UDP-N-acetyl-D-galactosamine + G00159 <=> UDP + G00160 (R05932, EC 2.4.1.175). Catalysed by chondroitin polymerizing factor: Chpf; chondroitin sulfate synthase: Chsy.

## Other genes on the map
* 105837023: carbohydrate sulfotransferase 11 [K01017; EC 2.8.2.5]
* 105837970: carbohydrate sulfotransferase 11 [K01017; EC 2.8.2.5]

## Modules complete in this genome
* Glycosaminoglycan biosynthesis, linkage tetrasaccharide (M00057)
